Pathway: Vitamin B6 metabolism - Aeromonas media
KEGG pathway amed00750
Organism: Aeromonas media (Prokaryotes > Bacteria > other Gammaproteobacteria > Aeromonas)
Genes are placed on KEGG's reference pathway by orthology. The organism may not use every step.
Only part of this genome's gene assignments is listed here.
Class: Metabolism > Metabolism of cofactors and vitamins

Pyridoxal phosphate biosynthesis, erythrose-4P => pyridoxal-P (module M00124, complete in this genome):
1) D-Erythrose 4-phosphate <=> 4-Phospho-D-erythronate. D-Erythrose 4-phosphate + NAD+ + H2O <=> 4-Phospho-D-erythronate + NADH + H+ (R01825, EC 1.2.1.72). Catalysed by D-erythrose 4-phosphate dehydrogenase: B224_0362.
2) 4-Phospho-D-erythronate <=> 2-Oxo-3-hydroxy-4-phosphobutanoate. 4-Phospho-D-erythronate + NAD+ <=> 2-Oxo-3-hydroxy-4-phosphobutanoate + NADH + H+ (R04210, EC 1.1.1.290). Catalysed by erythronate-4-phosphate dehydrogenase: B224_2948.
3) 2-Oxo-3-hydroxy-4-phosphobutanoate <=> O-Phospho-4-hydroxy-L-threonine. O-Phospho-4-hydroxy-L-threonine + 2-Oxoglutarate <=> 2-Oxo-3-hydroxy-4-phosphobutanoate + L-Glutamate (R05085, EC 2.6.1.52). Catalysed by phosphoserine aminotransferase: B224_1678.
4) O-Phospho-4-hydroxy-L-threonine => 2-Amino-3-oxo-4-phosphonooxybutyrate. O-Phospho-4-hydroxy-L-threonine + NAD+ <=> 2-Amino-3-oxo-4-phosphonooxybutyrate + NADH + H+ (R05681, EC 1.1.1.262). Catalysed by 4-hydroxythreonine-4-phosphate dehydrogenase: B224_4365.
5) 2-Amino-3-oxo-4-phosphonooxybutyrate => 3-Amino-2-oxopropyl phosphate. 2-Amino-3-oxo-4-phosphonooxybutyrate <=> 3-Amino-2-oxopropyl phosphate + CO2 (R07406, EC 1.1.1.262). Catalysed by 4-hydroxythreonine-4-phosphate dehydrogenase: B224_4365.
6) 3-Amino-2-oxopropyl phosphate => Pyridoxine phosphate. 3-Amino-2-oxopropyl phosphate + 1-Deoxy-D-xylulose 5-phosphate <=> Pyridoxine phosphate + Orthophosphate + 2 H2O (R05838, EC 2.6.99.2). Catalysed by pyridoxine 5-phosphate synthase: B224_0391.
7) Pyridoxine phosphate => Pyridoxal phosphate. Pyridoxine phosphate + Oxygen <=> Hydrogen peroxide + Pyridoxal phosphate (R00278, EC 1.4.3.5). Catalysed by pyridoxamine 5'-phosphate oxidase: B224_1198.

Further reactions:
- Pyridoxal => Pyridoxal phosphate. ATP + Pyridoxal <=> ADP + Pyridoxal phosphate (R00174, EC 2.7.1.35). Catalysed by pyridoxine kinase: B224_2083.
- Pyridoxine <=> Pyridoxal. Pyridoxine + Oxygen <=> Pyridoxal + Hydrogen peroxide (R01711, EC 1.4.3.5). Catalysed by pyridoxamine 5'-phosphate oxidase: B224_1198.
- Pyridoxine => Pyridoxine phosphate. ATP + Pyridoxine <=> ADP + Pyridoxine phosphate (R01909, EC 2.7.1.35). Catalysed by pyridoxine kinase: B224_2083.
- Pyridoxamine phosphate => Pyridoxal phosphate. Pyridoxamine phosphate + H2O + Oxygen <=> Pyridoxal phosphate + Ammonia + Hydrogen peroxide (R00277, EC 1.4.3.5). Catalysed by pyridoxamine 5'-phosphate oxidase: B224_1198.
- Pyridoxamine <=> Pyridoxal. Pyridoxamine + H2O + Oxygen <=> Pyridoxal + Ammonia + Hydrogen peroxide (R01710, EC 1.4.3.5). Catalysed by pyridoxamine 5'-phosphate oxidase: B224_1198.
- Pyridoxamine => Pyridoxamine phosphate. ATP + Pyridoxamine <=> ADP + Pyridoxamine phosphate (R02493, EC 2.7.1.35). Catalysed by pyridoxine kinase: B224_2083.

Modules complete in this genome:
- Pyridoxal phosphate biosynthesis, erythrose-4P => pyridoxal-P (M00124)
